Ergothioneine biosynthesis in Saccharothrix tamanrassetensis

Class: Amino-acid biosynthesis. Proteins placed by automatic annotation (unreviewed entries).

Member: glutamate--cysteine ligase (EC 6.3.2.2). Genes: egtA (FHS29_000774, A0A841CCW6)
  L-cysteine + L-glutamate + ATP = gamma-L-glutamyl-L-cysteine + ADP + phosphate + H(+) [RHEA:13285]
Member: L-histidine N(alpha)-methyltransferase (EC 2.1.1.44). Genes: egtD (FHS29_000771, A0A841CAI0)
  L-histidine + 3 S-adenosyl-L-methionine = hercynine + 3 S-adenosyl-L-homocysteine + 3 H(+) [RHEA:38471]
Member: gamma-glutamyl hercynylcysteine S-oxide synthase (EC 1.14.99.50). Genes: egtB (FHS29_000773, A0A841CB81)
  gamma-L-glutamyl-L-cysteine + hercynine + O2 = gamma-L-glutamyl-hercynylcysteine S-oxide + H2O [RHEA:42672]
Member: gamma-glutamyl hercynylcysteine S-oxide hydrolase (EC 3.5.1.118). Genes: egtC (FHS29_000772, A0A841C6Q0)
  gamma-L-glutamyl-hercynylcysteine S-oxide + H2O = S-(hercyn-2-yl)-L-cysteine S-oxide + L-glutamate [RHEA:42684]
Member: hercynylcysteine S-oxide lyase (EC 4.4.1.36). Genes: egtE (FHS29_002349, A0A841CHV1)
  S-(hercyn-2-yl)-L-cysteine S-oxide + AH2 + H(+) = ergothioneine + pyruvate + A + NH4(+) [RHEA:42688]
